Cholesterol metabolism in Crotophaga sulcirostris

Class: Steroid metabolism. Proteins placed by automatic annotation (unreviewed entries).

Member: glucosylceramidase (EC 3.2.1.45); galactosylceramidase (EC 3.2.1.46). Genes: Gba_3 (CROSUL_R12602, A0A7K5IB45)
  a beta-D-glucosyl-(1<->1')-N-acylsphing-4-enine + H2O = an N-acylsphing-4-enine + D-glucose [RHEA:13269]
  1-(beta-D-galactosyl)-N-dodecanoylsphing-4-enine + cholesterol = cholesteryl 3-beta-D-galactoside + N-dodecanoylsphing-4-enine [RHEA:70255]
  a beta-D-galactosyl-(1<->1')-N-acylsphing-4-enine + H2O = D-galactose + an N-acylsphing-4-enine [RHEA:14297]
  a beta-D-glucosyl-(1<->1')-N-acylsphing-4-enine + cholesterol = cholesteryl 3-beta-D-glucoside + an N-acylsphing-4-enine [RHEA:58264]
  beta-D-glucosyl-N-(9Z-octadecenoyl)-sphing-4E-enine + cholesterol = N-(9Z-octadecenoyl)-sphing-4-enine + cholesteryl 3-beta-D-glucoside [RHEA:58324]
  cholesteryl 3-beta-D-glucoside + H2O = cholesterol + D-glucose [RHEA:11956]
  a beta-D-galactosyl-(1<->1')-N-acylsphing-4-enine + cholesterol = cholesteryl 3-beta-D-galactoside + an N-acylsphing-4-enine [RHEA:70235]
  beta-D-glucosyl-(1<->1)-N-octadecanoylsphing-4-enine + cholesterol = cholesteryl 3-beta-D-glucoside + N-octadecanoylsphing-4-enine [RHEA:70311]
  beta-D-xylosyl-(1<->1')-N-(9Z-octadecenoyl)-sphing-4-enine + cholesterol = cholesteryl 3-beta-D-xyloside + N-(9Z-octadecenoyl)-sphing-4-enine [RHEA:70251]
  a beta-D-xylosyl-(1<->1')-N-acylsphing-4-enine + cholesterol = cholesteryl 3-beta-D-xyloside + an N-acylsphing-4-enine [RHEA:70239]
  beta-D-glucosyl-N-dodecanoylsphing-4-enine + cholesterol = N-dodecanoylsphing-4-enine + cholesteryl 3-beta-D-glucoside [RHEA:70307]
  beta-D-glucosyl-N-octanoylsphing-4E-enine + cholesterol = N-octanoylsphing-4-enine + cholesteryl 3-beta-D-glucoside [RHEA:70303]
  beta-D-glucosyl-(1<->1')-N-(15Z-tetracosenoyl)-sphing-4-enine + cholesterol = N-(15Z-tetracosenoyl)-sphing-4-enine + cholesteryl 3-beta-D-glucoside [RHEA:70315]
Member: adrenodoxin-NADP(+) reductase (EC 1.18.1.6). Genes: Fdxr (CROSUL_R10670, A0A7K5HVW5)
  2 reduced [adrenodoxin] + NADP(+) + H(+) = 2 oxidized [adrenodoxin] + NADPH [RHEA:42312]
Member: galactosylceramidase (EC 3.2.1.46); glucosylceramidase (EC 3.2.1.45). Genes: Gba_1 (CROSUL_R12600, A0A7K5IA72)
  beta-D-glucosyl-N-(9Z-octadecenoyl)-sphing-4E-enine + cholesterol = N-(9Z-octadecenoyl)-sphing-4-enine + cholesteryl 3-beta-D-glucoside [RHEA:58324]
  a beta-D-galactosyl-(1<->1')-N-acylsphing-4-enine + cholesterol = cholesteryl 3-beta-D-galactoside + an N-acylsphing-4-enine [RHEA:70235]
  1-(beta-D-galactosyl)-N-dodecanoylsphing-4-enine + cholesterol = cholesteryl 3-beta-D-galactoside + N-dodecanoylsphing-4-enine [RHEA:70255]
  a beta-D-galactosyl-(1<->1')-N-acylsphing-4-enine + H2O = D-galactose + an N-acylsphing-4-enine [RHEA:14297]
  a beta-D-glucosyl-(1<->1')-N-acylsphing-4-enine + cholesterol = cholesteryl 3-beta-D-glucoside + an N-acylsphing-4-enine [RHEA:58264]
  a beta-D-glucosyl-(1<->1')-N-acylsphing-4-enine + H2O = an N-acylsphing-4-enine + D-glucose [RHEA:13269]
  cholesteryl 3-beta-D-glucoside + H2O = cholesterol + D-glucose [RHEA:11956]
  beta-D-xylosyl-(1<->1')-N-(9Z-octadecenoyl)-sphing-4-enine + cholesterol = cholesteryl 3-beta-D-xyloside + N-(9Z-octadecenoyl)-sphing-4-enine [RHEA:70251]
  a beta-D-xylosyl-(1<->1')-N-acylsphing-4-enine + cholesterol = cholesteryl 3-beta-D-xyloside + an N-acylsphing-4-enine [RHEA:70239]
  beta-D-glucosyl-N-octanoylsphing-4E-enine + cholesterol = N-octanoylsphing-4-enine + cholesteryl 3-beta-D-glucoside [RHEA:70303]
  beta-D-glucosyl-(1<->1')-N-(15Z-tetracosenoyl)-sphing-4-enine + cholesterol = N-(15Z-tetracosenoyl)-sphing-4-enine + cholesteryl 3-beta-D-glucoside [RHEA:70315]
  beta-D-glucosyl-(1<->1)-N-octadecanoylsphing-4-enine + cholesterol = cholesteryl 3-beta-D-glucoside + N-octadecanoylsphing-4-enine [RHEA:70311]
  beta-D-glucosyl-N-dodecanoylsphing-4-enine + cholesterol = N-dodecanoylsphing-4-enine + cholesteryl 3-beta-D-glucoside [RHEA:70307]
Member: glucosylceramidase (EC 3.2.1.45); galactosylceramidase (EC 3.2.1.46). Genes: Gba_2 (CROSUL_R12601, A0A7K5IAE9)
  beta-D-glucosyl-N-(9Z-octadecenoyl)-sphing-4E-enine + cholesterol = N-(9Z-octadecenoyl)-sphing-4-enine + cholesteryl 3-beta-D-glucoside [RHEA:58324]
  1-(beta-D-galactosyl)-N-dodecanoylsphing-4-enine + cholesterol = cholesteryl 3-beta-D-galactoside + N-dodecanoylsphing-4-enine [RHEA:70255]
  a beta-D-galactosyl-(1<->1')-N-acylsphing-4-enine + cholesterol = cholesteryl 3-beta-D-galactoside + an N-acylsphing-4-enine [RHEA:70235]
  a beta-D-glucosyl-(1<->1')-N-acylsphing-4-enine + cholesterol = cholesteryl 3-beta-D-glucoside + an N-acylsphing-4-enine [RHEA:58264]
  cholesteryl 3-beta-D-glucoside + H2O = cholesterol + D-glucose [RHEA:11956]
  a beta-D-glucosyl-(1<->1')-N-acylsphing-4-enine + H2O = an N-acylsphing-4-enine + D-glucose [RHEA:13269]
  a beta-D-galactosyl-(1<->1')-N-acylsphing-4-enine + H2O = D-galactose + an N-acylsphing-4-enine [RHEA:14297]
  beta-D-glucosyl-N-octanoylsphing-4E-enine + cholesterol = N-octanoylsphing-4-enine + cholesteryl 3-beta-D-glucoside [RHEA:70303]
  beta-D-glucosyl-(1<->1')-N-(15Z-tetracosenoyl)-sphing-4-enine + cholesterol = N-(15Z-tetracosenoyl)-sphing-4-enine + cholesteryl 3-beta-D-glucoside [RHEA:70315]
  beta-D-glucosyl-(1<->1)-N-octadecanoylsphing-4-enine + cholesterol = cholesteryl 3-beta-D-glucoside + N-octadecanoylsphing-4-enine [RHEA:70311]
  beta-D-xylosyl-(1<->1')-N-(9Z-octadecenoyl)-sphing-4-enine + cholesterol = cholesteryl 3-beta-D-xyloside + N-(9Z-octadecenoyl)-sphing-4-enine [RHEA:70251]
  a beta-D-xylosyl-(1<->1')-N-acylsphing-4-enine + cholesterol = cholesteryl 3-beta-D-xyloside + an N-acylsphing-4-enine [RHEA:70239]
  beta-D-glucosyl-N-dodecanoylsphing-4-enine + cholesterol = N-dodecanoylsphing-4-enine + cholesteryl 3-beta-D-glucoside [RHEA:70307]
Member: glucosylceramidase (EC 3.2.1.45); galactosylceramidase (EC 3.2.1.46). Genes: Gba_0 (CROSUL_R12599, A0A7K5IA20)
  1-(beta-D-galactosyl)-N-dodecanoylsphing-4-enine + cholesterol = cholesteryl 3-beta-D-galactoside + N-dodecanoylsphing-4-enine [RHEA:70255]
  a beta-D-glucosyl-(1<->1')-N-acylsphing-4-enine + H2O = an N-acylsphing-4-enine + D-glucose [RHEA:13269]
  a beta-D-glucosyl-(1<->1')-N-acylsphing-4-enine + cholesterol = cholesteryl 3-beta-D-glucoside + an N-acylsphing-4-enine [RHEA:58264]
  cholesteryl 3-beta-D-glucoside + H2O = cholesterol + D-glucose [RHEA:11956]
  a beta-D-galactosyl-(1<->1')-N-acylsphing-4-enine + cholesterol = cholesteryl 3-beta-D-galactoside + an N-acylsphing-4-enine [RHEA:70235]
  beta-D-glucosyl-N-(9Z-octadecenoyl)-sphing-4E-enine + cholesterol = N-(9Z-octadecenoyl)-sphing-4-enine + cholesteryl 3-beta-D-glucoside [RHEA:58324]
  a beta-D-galactosyl-(1<->1')-N-acylsphing-4-enine + H2O = D-galactose + an N-acylsphing-4-enine [RHEA:14297]
  beta-D-glucosyl-N-octanoylsphing-4E-enine + cholesterol = N-octanoylsphing-4-enine + cholesteryl 3-beta-D-glucoside [RHEA:70303]
  beta-D-glucosyl-(1<->1')-N-(15Z-tetracosenoyl)-sphing-4-enine + cholesterol = N-(15Z-tetracosenoyl)-sphing-4-enine + cholesteryl 3-beta-D-glucoside [RHEA:70315]
  beta-D-xylosyl-(1<->1')-N-(9Z-octadecenoyl)-sphing-4-enine + cholesterol = cholesteryl 3-beta-D-xyloside + N-(9Z-octadecenoyl)-sphing-4-enine [RHEA:70251]
  a beta-D-xylosyl-(1<->1')-N-acylsphing-4-enine + cholesterol = cholesteryl 3-beta-D-xyloside + an N-acylsphing-4-enine [RHEA:70239]
  beta-D-glucosyl-N-dodecanoylsphing-4-enine + cholesterol = N-dodecanoylsphing-4-enine + cholesteryl 3-beta-D-glucoside [RHEA:70307]
  beta-D-glucosyl-(1<->1)-N-octadecanoylsphing-4-enine + cholesterol = cholesteryl 3-beta-D-glucoside + N-octadecanoylsphing-4-enine [RHEA:70311]
Other members. Genes: Star_0 (CROSUL_R11343, A0A7K5I2D4), Star_1 (CROSUL_R05973, A0A7K5IA15)
